Organism: Devosia geojensis. Proteins placed by automatic annotation (unreviewed entries).

Other members. Genes: VE25_06410 (A0A0F5FUM4)

Pathway: UDP-alpha-D-xylose biosynthesis (nucleotide-sugar biosynthesis) in Devosia geojensis.
